Organism: Avicennia marina
Source: MapMan bin assignment (PLAZA 5.0)

Genes assigned to this bin (1):
- MSTRG.1982

MapMan bin: Amino acid metabolism > biosynthesis > glutamate family > glutamate-derived amino acids > ornithine > N2-acetylornithine deacetylase
Identifier: 4.1.1.1.1.6
Parent bin: Amino acid metabolism > biosynthesis > glutamate family > glutamate-derived amino acids > ornithine
